L-homocysteine biosynthesis in Rhadina sibilatrix

Class: Amino-acid biosynthesis. Proteins placed by automatic annotation (unreviewed entries).

Sub-pathway: L-homocysteine from S-adenosyl-L-homocysteine
Step 1 of 1: adenosylhomocysteinase (EC 3.13.2.1). Genes: Ahcyb (RHASIB_R03742, A0A7L2MCH6)
  S-adenosyl-L-homocysteine + H2O = L-homocysteine + adenosine [RHEA:21708]
